One subsystem of EMBL GEMs Roseovarius aestuarii CECT 7745, a genome-scale metabolic model of Roseovarius aestuarii CECT 7745: 6 reactions and 5 genes.
The model file names no subsystems; reactions are grouped by the subsystem or pathway that their identifiers have in BiGG, VMH, KEGG or MetaCyc, so a group may be only a fragment of its pathway.

1. Vanillateoxygen oxidoreductase  demethylating, EC 1.14.13.82
   H+ + NADH + O2 + Vanillate → Formaldehyde + H2O + NAD+ + 3,4-Dihydroxybenzoate  (cytosol)
   Genes: WP_085799091.1 and WP_085799266.1

2. Protocatechuate 3 4 dioxygenase, EC 1.13.11.3
   O2 + 3,4-Dihydroxybenzoate → 2 H+ + Cis,cis-Butadiene-1,2,4-tricarboxylate  (cytosol)

3. MUCCY kt, EC 5.5.1.2
   H+ + Cis,cis-Butadiene-1,2,4-tricarboxylate → 4-Carboxymuconolactone  (cytosol)

4. 4CMLCL kt, EC 4.1.1.44
   H+ + 4-Carboxymuconolactone → CO2 + 5-Oxo-4,5-dihydrofuran-2-acetate  (cytosol)
   Genes: WP_085798554.1

5. 3-oxoadipate enol-lactone hydrolase, EC 3.1.1.24
   H2O + 5-Oxo-4,5-dihydrofuran-2-acetate → H+ + 3-Oxoadipate  (cytosol)
   Genes: WP_085798545.1 or WP_085800172.1

6. 3-oxoadipate CoA-transferase, EC 2.8.3.6
   Succinyl-CoA + 3-Oxoadipate → 3-Oxoadipyl-CoA + Succinate  (cytosol)

Genes: WP_085798554.1, WP_085798545.1, WP_085800172.1, WP_085799091.1, WP_085799266.1

Subsystem: Aromatic Compounds Degradation, B Ketoadipate pathway